L-phenylalanine biosynthesis in Roseivivax lentus

Class: Amino-acid biosynthesis. Proteins placed by automatic annotation (unreviewed entries).

Sub-pathway: phenylpyruvate from prephenate
Step 1 of 1: prephenate dehydratase (EC 4.2.1.51). Genes: SAMN05421759_10448 (A0A1N7M7I8)
  prephenate + H(+) = 3-phenylpyruvate + CO2 + H2O [RHEA:21648]
